Tetrahydrofolate biosynthesis in Aliiroseovarius pelagivivens

Class: Cofactor biosynthesis. Proteins placed by automatic annotation (unreviewed entries).

Sub-pathway: 7,8-dihydrofolate from 2-amino-4-hydroxy-6-hydroxymethyl-7,8-dihydropteridine diphosphate and 4-aminobenzoate
Step 1 of 2: dihydropteroate synthase (EC 2.5.1.15). Genes: folP (ALP8811_00442, A0A2R8AHX0)
  (7,8-dihydropterin-6-yl)methyl diphosphate + 4-aminobenzoate = 7,8-dihydropteroate + diphosphate [RHEA:19949]
Step 2 of 2: tetrahydrofolate synthase (EC 6.3.2.17); dihydrofolate synthase (EC 6.3.2.12). Genes: folC (ALP8811_00046, A0A2R8AG75)
  (6S)-5,6,7,8-tetrahydrofolyl-(gamma-L-Glu)(n) + L-glutamate + ATP = (6S)-5,6,7,8-tetrahydrofolyl-(gamma-L-Glu)(n+1) + ADP + phosphate + H(+) [RHEA:10580]
  7,8-dihydropteroate + L-glutamate + ATP = 7,8-dihydrofolate + ADP + phosphate + H(+) [RHEA:23584]
  10-formyltetrahydrofolyl-(gamma-L-Glu)(n) + L-glutamate + ATP = 10-formyltetrahydrofolyl-(gamma-L-Glu)(n+1) + ADP + phosphate + H(+) [RHEA:51904]
  (6R)-5,10-methylenetetrahydrofolyl-(gamma-L-Glu)(n) + L-glutamate + ATP = (6R)-5,10-methylenetetrahydrofolyl-(gamma-L-Glu)(n+1) + ADP + phosphate + H(+) [RHEA:51912]

Not placed at a step:
Other members. Genes: folK (ALP8811_02541, A0A2R8ARD7)
